Pathway: Toluene degradation - Nocardioidaceae bacterium TYQ2
KEGG pathway nbt00623
Organism: Nocardioidaceae bacterium TYQ2 (Prokaryotes > Bacteria > Actinomycetota > unclassified Nocardioidaceae)
Derived from the reference map by orthology, which does not show that the pathway is active here.
Class: Metabolism > Xenobiotics biodegradation and metabolism

Reactions:
3-Chloro-2-methyldienelactone => 3-Chloro-2-methylmaleylacetate. 3-Chloro-2-methyldienelactone + H2O <=> 3-Chloro-2-methylmaleylacetate (R09220, EC 3.1.1.45). Catalysed by carboxymethylenebutenolidase: KLP28_02125.
2-Chloro-5-methyl-cis-dienelactone => 2-Chloro-5-methylmaleylacetate. 2-Chloro-5-methyl-cis-dienelactone + H2O <=> 2-Chloro-5-methylmaleylacetate (R09222, EC 3.1.1.45). Catalysed by carboxymethylenebutenolidase: KLP28_02125.
